Urate degradation in Leucosporidium creatinivorum

Class: Purine metabolism. Proteins placed by automatic annotation (unreviewed entries).

Sub-pathway: (S)-allantoin from urate
Step 1 of 3: factor independent urate hydroxylase (EC 1.7.3.3). Genes: BCR35DRAFT_302595 (A0A1Y2FS21)
  urate + O2 + H2O = 5-hydroxyisourate + H2O2 [RHEA:21368]
